Pathway: Naphthalene degradation - Bacillus aerophilus
KEGG pathway baer00626
Organism: Bacillus aerophilus (Prokaryotes > Bacteria > Bacilli > Bacillus)
Projected from a reference pathway through KEGG orthologs, so not all of it need apply to this organism.
Class: Metabolism > Xenobiotics biodegradation and metabolism

[Reactions]
* 1-Hydroxymethylnaphthalene => 1-Naphthaldehyde. 1-Hydroxymethylnaphthalene + NAD+ <=> 1-Naphthaldehyde + NADH + H+ (R06917, EC 1.1.1.1). Catalysed by S-(hydroxymethyl)glutathione dehydrogenase / alcohol dehydrogenase: BAE_09075.
* (2-Naphthyl)methanol => 2-Naphthaldehyde. (2-Naphthyl)methanol + NAD+ <=> 2-Naphthaldehyde + NADH + H+ (R06927, EC 1.1.1.1). Catalysed by S-(hydroxymethyl)glutathione dehydrogenase / alcohol dehydrogenase: BAE_09075.
